Pathway: Pantothenate and CoA biosynthesis - Novosphingobium olei
KEGG pathway nol00770
Organism: Novosphingobium olei (Prokaryotes > Bacteria > Alphaproteobacteria > Novosphingobium)
Projected from a reference pathway through KEGG orthologs, so not all of it need apply to this organism.
Only part of this genome's gene assignments is listed here.
Class: Metabolism > Metabolism of cofactors and vitamins

[Coenzyme A biosynthesis, pantothenate => CoA (module M00120, complete in this genome)]
Step 1: Pantothenate => D-4'-Phosphopantothenate. Reaction R03018.
Step 2: D-4'-Phosphopantothenate => (R)-4'-Phosphopantothenoyl-L-cysteine. CTP + D-4'-Phosphopantothenate + L-Cysteine <=> CMP + Diphosphate + (R)-4'-Phosphopantothenoyl-L-cysteine (R04231, EC 6.3.2.5). Catalysed by phosphopantothenoylcysteine decarboxylase / phosphopantothenate---cysteine ligase: coaBC (NSDW_03610).
Step 3: (R)-4'-Phosphopantothenoyl-L-cysteine => Pantetheine 4'-phosphate. (R)-4'-Phosphopantothenoyl-L-cysteine <=> Pantetheine 4'-phosphate + CO2 (R03269, EC 4.1.1.36). Catalysed by phosphopantothenoylcysteine decarboxylase / phosphopantothenate---cysteine ligase: coaBC.
Step 4: Pantetheine 4'-phosphate <=> Dephospho-CoA. ATP + Pantetheine 4'-phosphate <=> Diphosphate + Dephospho-CoA (R03035, EC 2.7.7.3). Catalysed by pantetheine-phosphate adenylyltransferase: coaD (NSDW_19490).
Step 5: Dephospho-CoA => CoA. ATP + Dephospho-CoA <=> ADP + CoA (R00130, EC 2.7.1.24). Catalysed by dephospho-CoA kinase: coaE (NSDW_34610).

[Further reactions]
  3-Methyl-2-oxobutanoic acid => 2-Dehydropantoate. 5,10-Methylenetetrahydrofolate + 3-Methyl-2-oxobutanoic acid + H2O <=> Tetrahydrofolate + 2-Dehydropantoate (R01226, EC 2.1.2.11). Catalysed by 3-methyl-2-oxobutanoate hydroxymethyltransferase: panB (NSDW_18140).
  (R)-Pantoate + beta-Alanine => Pantothenate. ATP + (R)-Pantoate + beta-Alanine <=> AMP + Diphosphate + Pantothenate (R02473, EC 6.3.2.1). Catalysed by pantoate--beta-alanine ligase: panC (NSDW_36810).
  Pantetheine 4'-phosphate <=> Dephospho-CoA. Dephospho-CoA + H2O <=> Pantetheine 4'-phosphate + AMP (R03036, EC 3.6.1.9). Catalysed by nucleoside triphosphate diphosphatase: mazG (NSDW_16210).
  CoA + Apo-[acyl-carrier protein] => Acyl-carrier protein + Adenosine 3',5'-bisphosphate. CoA + Apo-[acyl-carrier protein] <=> Adenosine 3',5'-bisphosphate + Acyl-carrier protein (R01625, EC 2.7.8.7). Catalysed by holo-[acyl-carrier protein] synthase: acpS (NSDW_26790).
  Pyruvate => (S)-2-Acetolactate. (S)-2-Acetolactate + CO2 <=> 2 Pyruvate (R00226, EC 2.2.1.6). Catalysed by acetolactate synthase I/III small subunit: ilvN (NSDW_19610).
  (S)-2-Acetolactate => (R)-2,3-Dihydroxy-3-methylbutanoate. (R)-2,3-Dihydroxy-3-methylbutanoate + NADP+ <=> (S)-2-Acetolactate + NADPH + H+ (R04439, EC 1.1.1.86). Catalysed by ketol-acid reductoisomerase: ilvC (NSDW_19620).
  (R)-2,3-Dihydroxy-3-methylbutanoate => 3-Methyl-2-oxobutanoic acid. (R)-2,3-Dihydroxy-3-methylbutanoate <=> 3-Methyl-2-oxobutanoic acid + H2O (R04441, EC 4.2.1.9). Catalysed by dihydroxy-acid dehydratase: ilvD (NSDW_14600).

[Modules complete in this genome]
  Valine/isoleucine biosynthesis, pyruvate => valine / 2-oxobutanoate => isoleucine (M00019)
  Coenzyme A biosynthesis, pantothenate => CoA (M00120)
